# Nucleotide metabolism > pyrimidines > catabolism > pseudouridine catabolic pathway > pseudouridine kinase (PUKI)

Organism: Marchantia polymorpha
Source: MapMan bin assignment (PLAZA 5.0)

Genes assigned to this bin (1):
- Mapoly0044s0080

Identifier: 6.2.4.7.1
Parent bin: Nucleotide metabolism > pyrimidines > catabolism > pseudouridine catabolic pathway
